Folate Metabolism in Lactobacillus mixtipabuli IWT30
Subsystem of EMBL GEMs Lactobacillus mixtipabuli IWT30, a genome-scale metabolic model of Lactobacillus mixtipabuli IWT30. It holds 11 reactions and 9 genes.
The model file names no subsystems; reactions are grouped by the subsystem or pathway that their identifiers have in BiGG, VMH, KEGG or MetaCyc, so a group may be only a fragment of its pathway.

- ATP + Formate + 5,6,7,8-Tetrahydrofolate → 10-Formyltetrahydrofolate + ADP + Phosphate in the cytosol. Formate-tetrahydrofolate ligase (EC 6.3.4.3), encoded by WP_089109438.1 or WP_089109532.1.
- H2O + 5,10-Methenyltetrahydrofolate ⇌ 10-Formyltetrahydrofolate + H+ in the cytosol. Methenyltetrahydrofolate cyclohydrolase (EC 3.5.4.9), encoded by WP_089109438.1 or WP_089109512.1 or WP_089109532.1.
- Glycolaldehyde + H2O + Nicotinamide adenine dinucleotide → Glycolate + 2 H+ + Nicotinamide adenine dinucleotide - reduced in the cytosol. Glycolaldehyde dehydrogenase (EC 1.2.1.21), encoded by WP_089109136.1.
- ATP + 2 Amino 4 hydroxy 6 hydroxymethyl 7 8 dihydropteridine → AMP + H+ + 2 Amino 4 hydroxy 6 hydroxymethyl 7 8 dihydropteridine diphosphate in the cytosol. 2-amino-4-hydroxy-6-hydroxymethyldihydropteridine diphosphokinase, encoded by WP_089109742.1.
- 4-Aminobenzoate + 2 Amino 4 hydroxy 6 hydroxymethyl 7 8 dihydropteridine diphosphate → Dihydropteroate + Diphosphate in the cytosol. Dihydropteroate synthase (EC 2.5.1.15), encoded by WP_089109738.1.
- 5,10-Methylenetetrahydrofolate + Nicotinamide adenine dinucleotide phosphate ⇌ 5,10-Methenyltetrahydrofolate + Nicotinamide adenine dinucleotide phosphate - reduced in the cytosol. Methylenetetrahydrofolate dehydrogenase (NADP) (EC 1.5.1.5), encoded by WP_089109512.1 or WP_089109532.1.
- H2O + 5,10-Methenyltetrahydrofolate → 5-Formyltetrahydrofolate + H+ in the cytosol. Tetrahydrofolate aminomethyltransferase (EC 2.1.2.10), encoded by WP_089110103.1.
- 5-Formyltetrahydrofolate + ATP → ADP + 5,10-Methenyltetrahydrofolate + Phosphate in the cytosol. 5 formethyltetrahydrofolate cyclo ligase (EC 6.3.3.2), encoded by WP_089108189.1.
- 5,10-Methylenetetrahydrofolate + Nicotinamide adenine dinucleotide → 5,10-Methenyltetrahydrofolate + Nicotinamide adenine dinucleotide - reduced in the cytosol. Methylenetetrahydrofolate dehydrogenase  NAD (EC 1.5.1.15), encoded by WP_089109512.1.
- 2 H+ + 5,10-Methylenetetrahydrofolate + Nicotinamide adenine dinucleotide - reduced → 5-Methyltetrahydrofolate + Nicotinamide adenine dinucleotide in the cytosol. 5,10-methylenetetrahydrofolate reductase (NADH) (EC 1.5.1.20), encoded by WP_089108631.1.
- H+ + 5,10-Methylenetetrahydrofolate + Nicotinamide adenine dinucleotide - reduced → 5-Methyltetrahydrofolate + Nicotinamide adenine dinucleotide in the cytosol. 5,10-methylenetetrahydrofolate reductase (NADH) (EC 1.5.1.20), encoded by WP_089108631.1.

Genes: WP_089109738.1, WP_089108189.1, WP_089109438.1, WP_089109532.1, WP_089109136.1, WP_089109742.1, WP_089109512.1, WP_089108631.1, WP_089110103.1